Organism: Sphingomonas kaistensis. Proteins placed by automatic annotation (unreviewed entries).

Sub-pathway: pyridoxal 5'-phosphate from pyridoxine 5'-phosphate
Step 1 of 1: pyridoxal 5'-phosphate synthase (EC 1.4.3.5). Genes: pdxH (GGQ97_001066, A0A7X6BFW1)
  pyridoxine 5'-phosphate + O2 = pyridoxal 5'-phosphate + H2O2 [RHEA:15149]
  pyridoxamine 5'-phosphate + O2 + H2O = pyridoxal 5'-phosphate + H2O2 + NH4(+) [RHEA:15817]

Pathway: pyridoxal 5'-phosphate salvage (cofactor metabolism) in Sphingomonas kaistensis.
